Organism: Edaphosphingomonas fennica. Proteins placed by automatic annotation (unreviewed entries).

Sub-pathway: dUMP from dCTP (dUTP route)
Step 1 of 2: dCTP deaminase (EC 3.5.4.13). Genes: dcd (CV103_03935, A0A2T4I6A9)
  dCTP + H2O + H(+) = dUTP + NH4(+) [RHEA:22680]

Pathway: dUMP biosynthesis (pyrimidine metabolism) in Edaphosphingomonas fennica.
